Organism: Melghirimyces thermohalophilus. Proteins placed by automatic annotation (unreviewed entries).

Sub-pathway: spermidine from putrescine
Step 1 of 1: spermidine synthase (EC 2.5.1.16). Genes: speE (SAMN04488112_12830, A0A1G6RHT1)
  S-adenosyl 3-(methylsulfanyl)propylamine + putrescine = S-methyl-5'-thioadenosine + spermidine + H(+) [RHEA:12721]

Pathway: spermidine biosynthesis (amine and polyamine biosynthesis) in Melghirimyces thermohalophilus.
